Organism: Vagococcus salmoninarum. Proteins placed by automatic annotation (unreviewed entries).

Sub-pathway: GMP from XMP (L-Gln route)
Step 1 of 1: GMP synthase (glutamine-hydrolyzing) (EC 6.3.5.2). Genes: guaA (CBF35_11000, A0A429ZJT7)
  XMP + L-glutamine + ATP + H2O = GMP + L-glutamate + AMP + diphosphate + 2 H(+) [RHEA:11680]

Pathway: GMP biosynthesis (purine metabolism) in Vagococcus salmoninarum.
